Trehalose biosynthesis in Asanoa ishikariensis

Class: Glycan biosynthesis. Proteins placed by automatic annotation (unreviewed entries).

Member: trehalose-phosphatase (EC 3.1.3.12). Genes: SAMN05421684_3204 (A0A1H3QWM9)
  alpha,alpha-trehalose 6-phosphate + H2O = alpha,alpha-trehalose + phosphate [RHEA:23420]
Other members. Genes: SAMN05421684_6441 (A0A1H3TVF7)
